IMP biosynthesis via de novo pathway in Syntrophothermus lipocalidus DSM 12680

Class: Purine metabolism. Proteins placed by automatic annotation (unreviewed entries).

Sub-pathway: IMP from 5-formamido-1-(5-phospho-D-ribosyl)imidazole-4-carboxamide
Step 1 of 1: IMP cyclohydrolase (EC 3.5.4.10); phosphoribosylaminoimidazolecarboxamide formyltransferase (EC 2.1.2.3). Genes: purH (Slip_0605, D7CL04)
  IMP + H2O = 5-formamido-1-(5-phospho-D-ribosyl)imidazole-4-carboxamide [RHEA:18445]
  (6R)-10-formyltetrahydrofolate + 5-amino-1-(5-phospho-beta-D-ribosyl)imidazole-4-carboxamide = 5-formamido-1-(5-phospho-D-ribosyl)imidazole-4-carboxamide + (6S)-5,6,7,8-tetrahydrofolate [RHEA:22192]

Sub-pathway: N(1)-(5-phospho-D-ribosyl)glycinamide from 5-phospho-alpha-D-ribose 1-diphosphate
Step 1 of 2: amidophosphoribosyltransferase (EC 2.4.2.14). Genes: purF (Slip_0602, D7CL01)
  5-phospho-beta-D-ribosylamine + L-glutamate + diphosphate = 5-phospho-alpha-D-ribose 1-diphosphate + L-glutamine + H2O [RHEA:14905]
Step 2 of 2: phosphoribosylamine--glycine ligase (EC 6.3.4.13). Genes: purD (Slip_0606, D7CL05)
  5-phospho-beta-D-ribosylamine + glycine + ATP = N(1)-(5-phospho-beta-D-ribosyl)glycinamide + ADP + phosphate + H(+) [RHEA:17453]

Sub-pathway: N(2)-formyl-N(1)-(5-phospho-D-ribosyl)glycinamide from N(1)-(5-phospho-D-ribosyl)glycinamide (10-formyl THF route)
Step 1 of 1: phosphoribosylglycinamide formyltransferase 1 (EC 2.1.2.2). Genes: purN (Slip_0604, D7CL03)
  N(1)-(5-phospho-beta-D-ribosyl)glycinamide + (6R)-10-formyltetrahydrofolate = N(2)-formyl-N(1)-(5-phospho-beta-D-ribosyl)glycinamide + (6S)-5,6,7,8-tetrahydrofolate + H(+) [RHEA:15053]

Sub-pathway: 5-amino-1-(5-phospho-D-ribosyl)imidazole from N(2)-formyl-N(1)-(5-phospho-D-ribosyl)glycinamide
Step 1 of 2: phosphoribosylformylglycinamidine synthase (EC 6.3.5.3). Genes: purS (Slip_0599, D7CKZ8), purL (Slip_0601, D7CL00)
  N(2)-formyl-N(1)-(5-phospho-beta-D-ribosyl)glycinamide + L-glutamine + ATP + H2O = 2-formamido-N(1)-(5-O-phospho-beta-D-ribosyl)acetamidine + L-glutamate + ADP + phosphate + H(+) [RHEA:17129]
Step 1 of 2: phosphoribosylformylglycinamidine synthase (EC 6.3.5.3); glutaminase (EC 3.5.1.2). Genes: purQ (Slip_0600, D7CKZ9)
  N(2)-formyl-N(1)-(5-phospho-beta-D-ribosyl)glycinamide + L-glutamine + ATP + H2O = 2-formamido-N(1)-(5-O-phospho-beta-D-ribosyl)acetamidine + L-glutamate + ADP + phosphate + H(+) [RHEA:17129]
  L-glutamine + H2O = L-glutamate + NH4(+) [RHEA:15889]
Step 2 of 2: phosphoribosylformylglycinamidine cyclo-ligase (EC 6.3.3.1). Genes: purM (Slip_0603, D7CL02)
  2-formamido-N(1)-(5-O-phospho-beta-D-ribosyl)acetamidine + ATP = 5-amino-1-(5-phospho-beta-D-ribosyl)imidazole + ADP + phosphate + H(+) [RHEA:23032]

Sub-pathway: 5-amino-1-(5-phospho-D-ribosyl)imidazole-4-carboxylate from 5-amino-1-(5-phospho-D-ribosyl)imidazole (N5-CAIR route)
Step 2 of 2: 5-(carboxyamino)imidazole ribonucleotide mutase (EC 5.4.99.18). Genes: purE (Slip_0596, D7CKZ5)
  5-carboxyamino-1-(5-phospho-D-ribosyl)imidazole + H(+) = 5-amino-1-(5-phospho-D-ribosyl)imidazole-4-carboxylate [RHEA:13193]

Sub-pathway: 5-amino-1-(5-phospho-D-ribosyl)imidazole-4-carboxamide from 5-amino-1-(5-phospho-D-ribosyl)imidazole-4-carboxylate
Step 1 of 2: phosphoribosylaminoimidazolesuccinocarboxamide synthase (EC 6.3.2.6). Genes: purC (Slip_0598, D7CKZ7), Slip_0625 (D7CL24)
  5-amino-1-(5-phospho-D-ribosyl)imidazole-4-carboxylate + L-aspartate + ATP = (2S)-2-[5-amino-1-(5-phospho-beta-D-ribosyl)imidazole-4-carboxamido]succinate + ADP + phosphate + 2 H(+) [RHEA:22628]
Step 2 of 2: adenylosuccinate lyase (EC 4.3.2.2). Genes: Slip_0597 (D7CKZ6)
  N(6)-(1,2-dicarboxyethyl)-AMP = fumarate + AMP [RHEA:16853]
  (2S)-2-[5-amino-1-(5-phospho-beta-D-ribosyl)imidazole-4-carboxamido]succinate = 5-amino-1-(5-phospho-beta-D-ribosyl)imidazole-4-carboxamide + fumarate [RHEA:23920]
